Pathway: Naphthalene degradation - Ephemeroptericola cinctiostellae
KEGG pathway hyf00626
Organism: Ephemeroptericola cinctiostellae (Prokaryotes > Bacteria > Betaproteobacteria > Ephemeroptericola)
Derived from the reference map by orthology, which does not show that the pathway is active here.
Class: Metabolism > Xenobiotics biodegradation and metabolism

[Reactions]
  1-Hydroxymethylnaphthalene => 1-Naphthaldehyde. 1-Hydroxymethylnaphthalene + NAD+ <=> 1-Naphthaldehyde + NADH + H+ (R06917, EC 1.1.1.1). Catalysed by S-(hydroxymethyl)glutathione dehydrogenase / alcohol dehydrogenase: frmA (DTO96_101582); alcohol dehydrogenase: adhB (DTO96_101165).
  (2-Naphthyl)methanol => 2-Naphthaldehyde. (2-Naphthyl)methanol + NAD+ <=> 2-Naphthaldehyde + NADH + H+ (R06927, EC 1.1.1.1). Catalysed by S-(hydroxymethyl)glutathione dehydrogenase / alcohol dehydrogenase: frmA; alcohol dehydrogenase: adhB.
